# Phvul.001G221500 targets

Organism: Phaseolus vulgaris
Source: PlantRegMap
Method: promoter motif matches that lie in conserved elements or pass the FunTFBS conservation filter

Targets with a functional binding site (FunTFBS) (116):
Phvul.010G112100 Phvul.006G106900 Phvul.001G121900 Phvul.011G121100 Phvul.007G106200 Phvul.008G158900 Phvul.002G298400 Phvul.002G101700 Phvul.007G219100 Phvul.006G113100 Phvul.003G255300 Phvul.002G258700 Phvul.002G252900 Phvul.008G176200 Phvul.009G108700 Phvul.003G063200 Phvul.001G111800 Phvul.006G178300 Phvul.003G037100 Phvul.011G081200 Phvul.006G166800 Phvul.007G178900 Phvul.003G063500 Phvul.007G210700 Phvul.008G087000
Phvul.009G001900 Phvul.008G278200 Phvul.005G073500 Phvul.009G130100 Phvul.004G023200 Phvul.011G154500 Phvul.008G093200 Phvul.005G073600 Phvul.007G064100 Phvul.004G034500 Phvul.011G105600 Phvul.007G026700 Phvul.001G073800 Phvul.011G122800 Phvul.008G247400 Phvul.010G065300 Phvul.010G075400 Phvul.011G083700 Phvul.001G040200 Phvul.009G209300 Phvul.006G124300 Phvul.002G295300 Phvul.008G177100 Phvul.008G003600 Phvul.001G011100
Phvul.008G242700 Phvul.007G129600 Phvul.005G103200 Phvul.005G033000 Phvul.008G108000 Phvul.005G084600 Phvul.010G030100 Phvul.003G282200 Phvul.008G287300 Phvul.010G099900 Phvul.004G136700 Phvul.011G076700 Phvul.002G038600 Phvul.005G138200 Phvul.002G105100 Phvul.010G082200 Phvul.008G021400 Phvul.008G132000 Phvul.001G177800 Phvul.008G289500 Phvul.007G174000 Phvul.002G141200 Phvul.003G255400 Phvul.003G120300 Phvul.010G146700
Phvul.011G094900 Phvul.010G090200 Phvul.004G073400 Phvul.005G184900 Phvul.008G093400 Phvul.003G154600 Phvul.004G153200 Phvul.001G168400 Phvul.011G076900 Phvul.001G016900 Phvul.006G194800 Phvul.001G217900 Phvul.010G047100 Phvul.008G231500 Phvul.001G089700 Phvul.005G108100 Phvul.001G212800 Phvul.003G273700 Phvul.001G177700 Phvul.008G119400 Phvul.003G233000 Phvul.005G050700 Phvul.008G274300 Phvul.010G137100 Phvul.008G289000
Phvul.010G094800 Phvul.006G194500 Phvul.009G053000 Phvul.001G102300 Phvul.010G070800 Phvul.010G122400 Phvul.011G076000 Phvul.008G148700 Phvul.002G039100 Phvul.011G081700 Phvul.002G041300 Phvul.002G126100 Phvul.004G098300 Phvul.011G092300 Phvul.008G206400 Phvul.008G280700

Targets with a motif in a conserved element (459):
Phvul.001G016500 Phvul.001G028500 Phvul.001G031800 Phvul.001G035500 Phvul.001G044900 Phvul.001G060300 Phvul.001G063900 Phvul.001G075400 Phvul.001G089200 Phvul.001G108000 Phvul.001G117300 Phvul.001G131000 Phvul.001G153600 Phvul.001G154100 Phvul.001G154700 Phvul.001G159700 Phvul.001G160200 Phvul.001G171100 Phvul.001G171900 Phvul.001G175500 Phvul.001G195800 Phvul.001G197800 Phvul.001G199700 Phvul.001G201300 Phvul.001G202600
Phvul.001G216400 Phvul.001G216700 Phvul.001G218700 Phvul.001G220800 Phvul.001G227400 Phvul.001G233700 Phvul.001G234700 Phvul.001G241200 Phvul.001G241400 Phvul.001G241500 Phvul.001G249000 Phvul.001G251600 Phvul.001G252600 Phvul.001G254000 Phvul.001G257800 Phvul.001G266500 Phvul.002G001700 Phvul.002G003200 Phvul.002G007500 Phvul.002G009400 Phvul.002G012500 Phvul.002G016200 Phvul.002G020500 Phvul.002G022600 Phvul.002G024200
Phvul.002G025500 Phvul.002G029200 Phvul.002G031800 Phvul.002G038800 Phvul.002G040100 Phvul.002G042500 Phvul.002G051300 Phvul.002G061000 Phvul.002G072300 Phvul.002G075700 Phvul.002G079400 Phvul.002G093600 Phvul.002G095900 Phvul.002G103600 Phvul.002G106700 Phvul.002G109500 Phvul.002G110500 Phvul.002G111400 Phvul.002G112100 Phvul.002G119400 Phvul.002G126700 Phvul.002G128400 Phvul.002G139400 Phvul.002G141800 Phvul.002G141900
Phvul.002G153600 Phvul.002G159200 Phvul.002G161500 Phvul.002G168500 Phvul.002G171000 Phvul.002G173000 Phvul.002G182600 Phvul.002G184300 Phvul.002G193400 Phvul.002G193700 Phvul.002G194700 Phvul.002G202600 Phvul.002G218700 Phvul.002G224100 Phvul.002G226100 Phvul.002G227300 Phvul.002G230100 Phvul.002G238300 Phvul.002G239700 Phvul.002G243500 Phvul.002G246100 Phvul.002G254700 Phvul.002G256200 Phvul.002G268200 Phvul.002G279000
Phvul.002G281800 Phvul.002G295700 Phvul.002G301700 Phvul.002G313100 Phvul.002G316500 Phvul.002G325200 Phvul.002G328700 Phvul.003G011400 Phvul.003G013000 Phvul.003G016300 Phvul.003G039500 Phvul.003G043400 Phvul.003G047400 Phvul.003G047900 Phvul.003G048600 Phvul.003G051300 Phvul.003G055600 Phvul.003G067700 Phvul.003G073300 Phvul.003G076900 Phvul.003G091400 Phvul.003G093000 Phvul.003G107700 Phvul.003G112000 Phvul.003G126900
Phvul.003G132600 Phvul.003G135500 Phvul.003G137600 Phvul.003G143400 Phvul.003G145400 Phvul.003G149100 Phvul.003G155300 Phvul.003G156700 Phvul.003G162100 Phvul.003G163600 Phvul.003G166000 Phvul.003G166900 Phvul.003G167500 Phvul.003G194200 Phvul.003G194800 Phvul.003G203100 Phvul.003G212100 Phvul.003G214300 Phvul.003G217600 Phvul.003G219900 Phvul.003G221600 Phvul.003G225100 Phvul.003G232000 Phvul.003G258400 Phvul.003G280900
Phvul.003G282100 Phvul.003G284100 Phvul.003G284600 Phvul.003G289800 Phvul.004G016500 Phvul.004G017700 Phvul.004G019600 Phvul.004G026900 Phvul.004G028800 Phvul.004G032900 Phvul.004G051600 Phvul.004G062500 Phvul.004G067900 Phvul.004G069500 Phvul.004G072100 Phvul.004G084100 Phvul.004G102900 Phvul.004G109000 Phvul.004G116300 Phvul.004G126200 Phvul.004G129700 Phvul.004G131400 Phvul.004G134400 Phvul.004G148400 Phvul.004G150900
Phvul.004G156100 Phvul.004G158400 Phvul.004G163500 Phvul.004G172000 Phvul.004G177700 Phvul.005G001600 Phvul.005G003500 Phvul.005G008600 Phvul.005G010900 Phvul.005G016000 Phvul.005G020100 Phvul.005G025000 Phvul.005G026200 Phvul.005G029800 Phvul.005G031100 Phvul.005G033300 Phvul.005G036900 Phvul.005G044500 Phvul.005G045900 Phvul.005G070900 Phvul.005G073000 Phvul.005G080200 Phvul.005G085900 Phvul.005G091200 Phvul.005G093800
Phvul.005G099100 Phvul.005G108400 Phvul.005G118600 Phvul.005G118900 Phvul.005G119200 Phvul.005G129700 Phvul.005G132100 Phvul.005G133800 Phvul.005G138300 Phvul.005G146100 Phvul.005G159200 Phvul.005G175300 Phvul.006G009700 Phvul.006G022300 Phvul.006G029700 Phvul.006G034200 Phvul.006G035200 Phvul.006G037800 Phvul.006G048700 Phvul.006G056900 Phvul.006G061600 Phvul.006G062600 Phvul.006G065400 Phvul.006G072000 Phvul.006G076400
Phvul.006G079900 Phvul.006G097000 Phvul.006G098100 Phvul.006G099700 Phvul.006G101000 Phvul.006G101500 Phvul.006G109700 Phvul.006G118100 Phvul.006G118900 Phvul.006G120400 Phvul.006G130400 Phvul.006G132700 Phvul.006G142300 Phvul.006G143400 Phvul.006G150200 Phvul.006G161500 Phvul.006G171000 Phvul.006G174600 Phvul.006G179900 Phvul.006G183300 Phvul.006G188900 Phvul.006G191900 Phvul.006G195200 Phvul.006G199300 Phvul.006G203500
Phvul.006G206900 Phvul.006G215500 Phvul.007G002300 Phvul.007G008800 Phvul.007G016900 Phvul.007G023600 Phvul.007G026000 Phvul.007G031800 Phvul.007G033800 Phvul.007G039800 Phvul.007G039900 Phvul.007G043500 Phvul.007G046300 Phvul.007G064000 Phvul.007G075900 Phvul.007G088000 Phvul.007G088200 Phvul.007G090700 Phvul.007G091300 Phvul.007G094200 Phvul.007G094500 Phvul.007G096300 Phvul.007G102100 Phvul.007G111700 Phvul.007G117500
Phvul.007G132600 Phvul.007G135700 Phvul.007G138300 Phvul.007G150500 Phvul.007G155400 Phvul.007G160300 Phvul.007G163800 Phvul.007G166900 Phvul.007G168200 Phvul.007G172500 Phvul.007G185900 Phvul.007G187200 Phvul.007G191200 Phvul.007G215300 Phvul.007G215800 Phvul.007G219200 Phvul.007G220200 Phvul.007G224100 Phvul.007G235700 Phvul.007G242500 Phvul.007G246100 Phvul.007G254000 Phvul.007G257200 Phvul.007G271800 Phvul.007G281200
Phvul.008G004400 Phvul.008G007800 Phvul.008G014600 Phvul.008G016000 Phvul.008G024100 Phvul.008G024200 Phvul.008G025500 Phvul.008G026300 Phvul.008G038700 Phvul.008G046400 Phvul.008G050100 Phvul.008G060100 Phvul.008G077000 Phvul.008G078400 Phvul.008G079800 Phvul.008G083300 Phvul.008G090000 Phvul.008G093800 Phvul.008G099300 Phvul.008G105600 Phvul.008G112900 Phvul.008G113900 Phvul.008G117300 Phvul.008G125400 Phvul.008G140700
Phvul.008G141200 Phvul.008G144000 Phvul.008G147200 Phvul.008G180200 Phvul.008G181900 Phvul.008G187800 Phvul.008G190200 Phvul.008G192900 Phvul.008G201200 Phvul.008G211500 Phvul.008G212100 Phvul.008G224800 Phvul.008G226400 Phvul.008G230900 Phvul.008G233800 Phvul.008G234700 Phvul.008G249000 Phvul.008G250500 Phvul.008G252800 Phvul.008G268500 Phvul.008G268700 Phvul.008G271100 Phvul.008G273200 Phvul.008G280800 Phvul.008G284400
Phvul.008G291600 Phvul.009G006900 Phvul.009G007700 Phvul.009G012000 Phvul.009G012400 Phvul.009G014400 Phvul.009G016600 Phvul.009G017300 Phvul.009G020600 Phvul.009G026500 Phvul.009G029900 Phvul.009G032300 Phvul.009G032500 Phvul.009G040000 Phvul.009G043400 Phvul.009G043600 Phvul.009G045000 Phvul.009G055900 Phvul.009G062700 Phvul.009G063800 Phvul.009G064900 Phvul.009G071400 Phvul.009G073900 Phvul.009G074400 Phvul.009G090100
Phvul.009G091500 Phvul.009G112300 Phvul.009G113400 Phvul.009G133800 Phvul.009G135200 Phvul.009G140100 Phvul.009G140500 Phvul.009G143100 Phvul.009G145400 Phvul.009G148300 Phvul.009G150500 Phvul.009G155900 Phvul.009G156000 Phvul.009G156300 Phvul.009G157100 Phvul.009G158200 Phvul.009G162700 Phvul.009G163500 Phvul.009G168600 Phvul.009G173700 Phvul.009G174600 Phvul.009G184300 Phvul.009G191100 Phvul.009G201400 Phvul.009G208600
Phvul.009G208800 Phvul.009G209500 Phvul.009G218200 Phvul.009G224500 Phvul.009G227400 Phvul.009G229500 Phvul.009G229900 Phvul.009G240100 Phvul.009G249100 Phvul.009G254300 Phvul.009G262800 Phvul.010G008500 Phvul.010G009200 Phvul.010G010300 Phvul.010G019900 Phvul.010G061900 Phvul.010G063400 Phvul.010G065400 Phvul.010G067900 Phvul.010G068000 Phvul.010G072900 Phvul.010G080300 Phvul.010G081100 Phvul.010G096300 Phvul.010G104800
Phvul.010G105200 Phvul.010G108400 Phvul.010G108800 Phvul.010G138800 Phvul.010G145100 Phvul.010G147100 Phvul.010G162700 Phvul.010G165200 Phvul.011G004400 Phvul.011G024100 Phvul.011G034900 Phvul.011G038600 Phvul.011G052900 Phvul.011G058200 Phvul.011G064000 Phvul.011G075500 Phvul.011G082800 Phvul.011G083600 Phvul.011G084500 Phvul.011G088100 Phvul.011G096000 Phvul.011G102000 Phvul.011G102900 Phvul.011G114000 Phvul.011G114500
Phvul.011G120100 Phvul.011G127700 Phvul.011G136900 Phvul.011G141200 Phvul.011G159100 Phvul.011G185400 Phvul.011G196200 Phvul.011G201900 Phvul.011G206100
